Porphyrin metabolism - Halomonas qaidamensis
KEGG pathway hqd00860
Organism: Halomonas qaidamensis (Prokaryotes > Bacteria > other Gammaproteobacteria > Halomonas)
Genes are placed on KEGG's reference pathway by orthology. The organism may not use every step.
Class: Metabolism > Metabolism of cofactors and vitamins

Heme biosynthesis, plants and bacteria, glutamate => heme (module M00121, complete in this genome):
Step 1: L-Glutamate => L-Glutamyl-tRNA(Glu). tRNA(Glu) + L-Glutamate + ATP <=> L-Glutamyl-tRNA(Glu) + Diphosphate + AMP (R05578, EC 6.1.1.17). Catalysed by glutamyl-tRNA synthetase: gltX (K1Y77_04770).
Step 2: L-Glutamyl-tRNA(Glu) => (S)-4-Amino-5-oxopentanoate. L-Glutamyl-tRNA(Glu) + NADPH + H+ <=> (S)-4-Amino-5-oxopentanoate + tRNA(Glu) + NADP+ (R04109, EC 1.2.1.70). Catalysed by glutamyl-tRNA reductase: hemA (K1Y77_05500).
Step 3: (S)-4-Amino-5-oxopentanoate => 5-Aminolevulinate. 5-Aminolevulinate <=> (S)-4-Amino-5-oxopentanoate (R02272, EC 5.4.3.8). Catalysed by glutamate-1-semialdehyde 2,1-aminomutase: hemL (K1Y77_16940).
Step 4: 5-Aminolevulinate => Porphobilinogen. 2 5-Aminolevulinate <=> Porphobilinogen + 2 H2O (R00036, EC 4.2.1.24). Catalysed by porphobilinogen synthase: hemB (K1Y77_02785).
Step 5: Porphobilinogen => Hydroxymethylbilane. 4 Porphobilinogen + H2O <=> Hydroxymethylbilane + 4 Ammonia (R00084, EC 2.5.1.61). Catalysed by hydroxymethylbilane synthase: hemC (K1Y77_16525).
Step 6: Hydroxymethylbilane => Uroporphyrinogen III. Hydroxymethylbilane <=> Uroporphyrinogen III + H2O (R03165, EC 4.2.1.75). Catalysed by uroporphyrinogen-III synthase: K1Y77_16530.
Step 7: Uroporphyrinogen III => Coproporphyrinogen III. Uroporphyrinogen III <=> Coproporphyrinogen III + 4 CO2 (R03197, EC 4.1.1.37). Catalysed by uroporphyrinogen decarboxylase: hemE (K1Y77_15385).
Step 8: Coproporphyrinogen III => Protoporphyrinogen IX. Coproporphyrinogen III + Oxygen <=> Protoporphyrinogen IX + 2 CO2 + 2 H2O (R03220, EC 1.3.3.3). Catalysed by coproporphyrinogen III oxidase: hemF (K1Y77_03110). Alternatively: Coproporphyrinogen III + 2 S-Adenosyl-L-methionine <=> Protoporphyrinogen IX + 2 CO2 + 2 L-Methionine + 2 5'-Deoxyadenosine (R06895, EC 1.3.98.3). Catalysed by oxygen-independent coproporphyrinogen III oxidase: hemN (K1Y77_01830), hemN (K1Y77_13525).
Step 9: Protoporphyrinogen IX => Protoporphyrin. Protoporphyrinogen IX + 3 Acceptor <=> Protoporphyrin + 3 Reduced acceptor (R12605, EC 1.3.99.-). Catalysed by protoporphyrinogen IX oxidase: K1Y77_06350, hemJ (K1Y77_16930).
Step 10: Protoporphyrin => Heme. Protoporphyrin + Fe2+ <=> Heme + 2 H+ (R00310, EC 4.98.1.1). Catalysed by protoporphyrin/coproporphyrin ferrochelatase: hemH (K1Y77_11790).

Cobalamin biosynthesis, cobyrinate a,c-diamide => cobalamin (module M00122, complete in this genome):
Step 1: Cob(II)yrinate a,c diamide => Adenosyl cobyrinate a,c diamide. 2 ATP + 2 Cob(II)yrinate a,c diamide + [Reduced NADPH---hemoprotein reductase] <=> 2 Triphosphate + 2 Adenosyl cobyrinate a,c diamide + [Oxidized NADPH---hemoprotein reductase] (R12184, EC 2.5.1.17). Catalysed by cob(I)alamin adenosyltransferase: cobO (K1Y77_06730), cobO (K1Y77_10375).
Step 2: Adenosyl cobyrinate a,c diamide => Adenosyl cobyrinate hexaamide. Adenosyl cobyrinate a,c diamide + 4 L-Glutamine + 4 ATP + 4 H2O <=> Adenosyl cobyrinate hexaamide + 4 L-Glutamate + 4 Orthophosphate + 4 ADP (R05225, EC 6.3.5.10). Catalysed by adenosylcobyric acid synthase: K1Y77_06850.
Step 3: Adenosyl cobyrinate hexaamide => Adenosyl cobinamide. ATP + Adenosyl cobyrinate hexaamide + (R)-1-Aminopropan-2-ol <=> ADP + Orthophosphate + Adenosyl cobinamide (R07302, EC 6.3.1.10). Catalysed by adenosylcobinamide-phosphate synthase: cbiB (K1Y77_06670).
Step 4: Adenosyl cobinamide => Adenosyl cobinamide phosphate. Adenosyl cobinamide + ATP <=> Adenosyl cobinamide phosphate + ADP (R05221, EC 2.7.1.156). Catalysed by adenosylcobinamide kinase / adenosylcobinamide-phosphate guanylyltransferase: K1Y77_06680, K1Y77_06695. Alternatively: Adenosyl cobinamide + GTP <=> Adenosyl cobinamide phosphate + GDP (R06558, EC 2.7.1.156). Catalysed by adenosylcobinamide kinase / adenosylcobinamide-phosphate guanylyltransferase: K1Y77_06680, K1Y77_06695.
Alternative to steps 3-4: Adenosyl cobyrinate hexaamide => Adenosyl cobinamide phosphate. Adenosyl cobyrinate hexaamide + D-1-Aminopropan-2-ol O-phosphate + ATP <=> Adenosyl cobinamide phosphate + ADP + Orthophosphate (R06529, EC 6.3.1.10). Catalysed by adenosylcobinamide-phosphate synthase: cbiB.
Step 5: Adenosyl cobinamide phosphate => Adenosine-GDP-cobinamide. Adenosyl cobinamide phosphate + GTP <=> Adenosine-GDP-cobinamide + Diphosphate (R05222, EC 2.7.7.62). Catalysed by adenosylcobinamide kinase / adenosylcobinamide-phosphate guanylyltransferase: K1Y77_06680, K1Y77_06695.
Step 6: New starting compound: Dimethylbenzimidazole => N1-(5-Phospho-alpha-D-ribosyl)-5,6-dimethylbenzimidazole. Nicotinate D-ribonucleotide + Dimethylbenzimidazole <=> Nicotinate + N1-(5-Phospho-alpha-D-ribosyl)-5,6-dimethylbenzimidazole + H+ (R04148, EC 2.4.2.21). Catalysed by nicotinate-nucleotide--dimethylbenzimidazole phosphoribosyltransferase: cobT (K1Y77_06660).
Step 7: N1-(5-Phospho-alpha-D-ribosyl)-5,6-dimethylbenzimidazole => alpha-Ribazole. N1-(5-Phospho-alpha-D-ribosyl)-5,6-dimethylbenzimidazole + H2O <=> alpha-Ribazole + Orthophosphate (R04594, EC 3.1.3.73). Catalysed by alpha-ribazole phosphatase: K1Y77_06690, K1Y77_16040.
Step 8: Adenosine-GDP-cobinamide + alpha-Ribazole => Cobamide coenzyme. Cobamide coenzyme + GMP <=> Adenosine-GDP-cobinamide + alpha-Ribazole (R05223, EC 2.7.8.26). Catalysed by adenosylcobinamide-GDP ribazoletransferase: cobS (K1Y77_06685).

Further reactions:
Uroporphyrinogen III => Precorrin 2. 2 S-Adenosyl-L-methionine + Uroporphyrinogen III <=> 2 S-Adenosyl-L-homocysteine + Precorrin 2 (R03194, EC 2.1.1.107). Catalysed by uroporphyrin-III C-methyltransferase: cobA (K1Y77_04090), cobA (K1Y77_07305); uroporphyrin-III C-methyltransferase: K1Y77_16535.
Cobyrinate => Cob(II)yrinate a,c diamide. Cobyrinate + 2 L-Glutamine + 2 ATP + 2 H2O <=> Cob(II)yrinate a,c diamide + 2 L-Glutamate + 2 ADP + 2 Orthophosphate (R05815, EC 6.3.5.11). Catalysed by cobyrinic acid a,c-diamide synthase: K1Y77_06720.
Hydrogenobyrinate => Hydrogenobyrinate a,c diamide. Hydrogenobyrinate + 2 L-Glutamine + 2 ATP + 2 H2O <=> Hydrogenobyrinate a,c diamide + 2 Orthophosphate + 2 L-Glutamate + 2 ADP (R05224, EC 6.3.5.9). Catalysed by cobyrinic acid a,c-diamide synthase: K1Y77_06720.
Coproporphyrin III => Fe-coproporphyrin III. Fe-coproporphyrin III + 2 H+ <=> Coproporphyrin III + Fe2+ (R11329, EC 4.99.1.9). Catalysed by protoporphyrin/coproporphyrin ferrochelatase: hemH.
Cob(I)yrinate a,c diamide => Adenosyl cobyrinate a,c diamide. Cob(I)yrinate a,c diamide + ATP <=> Adenosyl cobyrinate a,c diamide + Triphosphate (R05220, EC 2.5.1.17). Catalysed by cob(I)alamin adenosyltransferase: cobO.
Uroporphyrinogen I => Coproporphyrinogen I. Uroporphyrinogen I <=> Coproporphyrinogen I + 4 CO2 (R04972, EC 4.1.1.37). Catalysed by uroporphyrinogen decarboxylase: hemE.
Fe2+ => Fe3+. Oxygen + 4 Fe2+ + 4 H+ <=> 4 Fe3+ + 2 H2O (R00078, EC 1.16.3.1). Catalysed by bacterioferritin: bfr (K1Y77_02930).
Heme => Heme O. Heme + H2O + trans,trans-Farnesyl diphosphate <=> Heme O + Diphosphate (R07411, EC 2.5.1.141). Catalysed by heme o synthase: cyoE (K1Y77_04335).
Heme O => Heme A. Heme O + H2O + 2 Acceptor <=> Heme A + 2 Reduced acceptor (R07412, EC 1.17.99.9). Catalysed by heme a synthase: K1Y77_07735.
Cob(I)alamin => Cobamide coenzyme. ATP + Cob(I)alamin <=> Triphosphate + Cobamide coenzyme (R01492, EC 2.5.1.17). Catalysed by cob(I)alamin adenosyltransferase: cobO.
L-Threonine O-3-phosphate => D-1-Aminopropan-2-ol O-phosphate. L-Threonine O-3-phosphate <=> D-1-Aminopropan-2-ol O-phosphate + CO2 (R06530, EC 4.1.1.81). Catalysed by threonine-phosphate decarboxylase: cobD (K1Y77_06675).
Cobinamide => Adenosyl cobinamide. ATP + Cobinamide <=> Triphosphate + Adenosyl cobinamide (R07268, EC 2.5.1.17). Catalysed by cob(I)alamin adenosyltransferase: cobO.

Modules complete in this genome:
Heme biosynthesis, plants and bacteria, glutamate => heme (M00121)
Cobalamin biosynthesis, cobyrinate a,c-diamide => cobalamin (M00122)
